Organism: Beta vulgaris subsp. vulgaris
Source: MapMan bin assignment (MapMan store resource 534)

Genes assigned to this bin (1):
- bv4_090810_wpsj

MapMan bin: Cell wall organisation > sporopollenin > export > sporopollenin precursor exporter
Identifier: 21.8.2.1
Parent bin: Cell wall organisation > sporopollenin > export
